# Amino sugar and nucleotide sugar metabolism - Rhodococcus coprophilus
KEGG pathway rcr00520
Organism: Rhodococcus coprophilus (Prokaryotes > Bacteria > Actinomycetota > Rhodococcus)
Projected from a reference pathway through KEGG orthologs, so not all of it need apply to this organism.
Class: Metabolism > Glycan biosynthesis and metabolism

## UDP-MurNAc biosynthesis, Fru-6P => UDP-MurNAc (module M00995, complete in this genome)
1) D-Fructose 6-phosphate => D-Glucosamine 6-phosphate. L-Glutamine + D-Fructose 6-phosphate <=> L-Glutamate + D-Glucosamine 6-phosphate (R00768, EC 2.6.1.16). Catalysed by glutamine---fructose-6-phosphate transaminase (isomerizing): glmS (NCTC10994_03775).
2) D-Glucosamine 6-phosphate <=> alpha-D-Glucosamine 1-phosphate. alpha-D-Glucosamine 1-phosphate <=> D-Glucosamine 6-phosphate (R02060, EC 5.4.2.10). Catalysed by phosphoglucosamine mutase: glmM (NCTC10994_03771).
3) alpha-D-Glucosamine 1-phosphate => N-Acetyl-alpha-D-glucosamine 1-phosphate. Acetyl-CoA + alpha-D-Glucosamine 1-phosphate <=> CoA + N-Acetyl-alpha-D-glucosamine 1-phosphate (R05332, EC 2.3.1.157). Catalysed by bifunctional UDP-N-acetylglucosamine pyrophosphorylase / glucosamine-1-phosphate N-acetyltransferase: glmU (NCTC10994_01616).
4) N-Acetyl-alpha-D-glucosamine 1-phosphate => UDP-N-acetyl-alpha-D-glucosamine. UTP + N-Acetyl-alpha-D-glucosamine 1-phosphate <=> Diphosphate + UDP-N-acetyl-alpha-D-glucosamine (R00416, EC 2.7.7.23). Catalysed by bifunctional UDP-N-acetylglucosamine pyrophosphorylase / glucosamine-1-phosphate N-acetyltransferase: glmU.
5) UDP-N-acetyl-alpha-D-glucosamine => UDP-N-acetyl-3-(1-carboxyvinyl)-D-glucosamine. Phosphoenolpyruvate + UDP-N-acetyl-alpha-D-glucosamine <=> UDP-N-acetyl-3-(1-carboxyvinyl)-D-glucosamine + Orthophosphate (R00660, EC 2.5.1.7). Catalysed by UDP-N-acetylglucosamine 1-carboxyvinyltransferase: murA (NCTC10994_01162).
6) UDP-N-acetyl-3-(1-carboxyvinyl)-D-glucosamine => UDP-N-acetylmuramate. UDP-N-acetylmuramate + NAD+ <=> UDP-N-acetyl-3-(1-carboxyvinyl)-D-glucosamine + NADH + H+ (R03191, EC 1.3.1.98). Catalysed by UDP-N-acetylmuramate dehydrogenase: murB (NCTC10994_03544). Alternatively: UDP-N-acetylmuramate + NADP+ <=> UDP-N-acetyl-3-(1-carboxyvinyl)-D-glucosamine + NADPH + H+ (R03192, EC 1.3.1.98). Catalysed by UDP-N-acetylmuramate dehydrogenase: murB.

## UDP-Glc biosynthesis, Glc => UDP-Glc (module M00549, complete in this genome)
1) alpha-D-Glucose => alpha-D-Glucose 6-phosphate. ATP + alpha-D-Glucose <=> ADP + alpha-D-Glucose 6-phosphate (R01786, EC 2.7.1.2). Catalysed by glucokinase: glkA (NCTC10994_00024), nanK (NCTC10994_03145). Alternatively: Polyphosphate + alpha-D-Glucose <=> Polyphosphate + alpha-D-Glucose 6-phosphate (R02189, EC 2.7.1.63). Catalysed by polyphosphate glucokinase: ppgK (NCTC10994_00798).
2) alpha-D-Glucose 6-phosphate <=> D-Glucose 1-phosphate. D-Glucose 1-phosphate <=> alpha-D-Glucose 6-phosphate (R00959, EC 5.4.2.2). Catalysed by phosphoglucomutase: pgm (NCTC10994_04004).
3) D-Glucose 1-phosphate <=> UDP-glucose. UTP + D-Glucose 1-phosphate <=> Diphosphate + UDP-glucose (R00289, EC 2.7.7.9). Catalysed by UTP--glucose-1-phosphate uridylyltransferase: galU (NCTC10994_01675).

## GDP-Man biosynthesis, Fru-6P => GDP-Man (module M01000, complete in this genome)
1) D-Fructose 6-phosphate <=> D-Mannose 6-phosphate. D-Mannose 6-phosphate <=> D-Fructose 6-phosphate (R00772, EC 5.3.1.8). Catalysed by mannose-6-phosphate isomerase: manA2 (NCTC10994_03912).
2) D-Mannose 6-phosphate <=> D-Mannose 1-phosphate (R01818, EC 5.4.2.8). Catalysed by phosphomannomutase: NCTC10994_03850, manB (NCTC10994_03910).
3) D-Mannose 1-phosphate <=> GDP-mannose. GTP + D-Mannose 1-phosphate <=> Diphosphate + GDP-mannose (R00885, EC 2.7.7.13). Catalysed by mannose-1-phosphate guanylyltransferase: glgC_2 (NCTC10994_03902).

## UDP-Gal biosynthesis, Gal => UDP-Gal (module M00554, complete in this genome)
1) alpha-D-Galactose => alpha-D-Galactose 1-phosphate. ATP + alpha-D-Galactose <=> ADP + alpha-D-Galactose 1-phosphate (R01092, EC 2.7.1.6). Catalysed by galactokinase: galK (NCTC10994_03333).
2) alpha-D-Galactose 1-phosphate <=> UDP-alpha-D-galactose. UDP-glucose + alpha-D-Galactose 1-phosphate <=> D-Glucose 1-phosphate + UDP-alpha-D-galactose (R00955, EC 2.7.7.12). Catalysed by UDPglucose--hexose-1-phosphate uridylyltransferase: galT (NCTC10994_03332).

## UDP-Galf biosynthesis, UDP-Glc => UDP-Galf (module M01004, complete in this genome)
1) UDP-glucose <=> UDP-alpha-D-galactose (R00291, EC 5.1.3.2). Catalysed by UDP-glucose 4-epimerase: strE (NCTC10994_00684), galE_1 (NCTC10994_00811), galE_2 (NCTC10994_03569).
2) UDP-alpha-D-galactose <=> UDP-alpha-D-galactofuranose (R00505, EC 5.4.99.9). Catalysed by UDP-galactopyranose mutase: glf (NCTC10994_02472).

## Further reactions
Chitobiose => N-Acetyl-D-glucosamine. Chitobiose + H2O <=> 2 N-Acetyl-D-glucosamine (R00022, EC 3.2.1.52). Catalysed by beta-N-acetylhexosaminidase: ybbD (NCTC10994_03156).
alpha-D-Glucose 6-phosphate <=> beta-D-Fructose 6-phosphate (R02740, EC 5.3.1.9). Catalysed by glucose-6-phosphate isomerase: pgi_1 (NCTC10994_01706), pgi_2 (NCTC10994_02978).
alpha-D-Glucose 6-phosphate <=> D-Fructose 6-phosphate (R13199, EC 5.3.1.9). Catalysed by glucose-6-phosphate isomerase: pgi_1, pgi_2.
D-Glucose 1-phosphate <=> ADP-glucose. ATP + D-Glucose 1-phosphate <=> Diphosphate + ADP-glucose (R00948, EC 2.7.7.27). Catalysed by glucose-1-phosphate adenylyltransferase: glgC_1 (NCTC10994_01451).
D-Glucose 1-phosphate => dTDP-glucose. dTTP + D-Glucose 1-phosphate <=> Diphosphate + dTDP-glucose (R02328, EC 2.7.7.24). Catalysed by glucose-1-phosphate thymidylyltransferase: rmlA (NCTC10994_02447).
UDP-L-arabinose <=> UDP-L-arabinofuranose (R09009, EC 5.4.99.9). Catalysed by UDP-galactopyranose mutase: glf.
D-Mannose => D-Mannose 6-phosphate. Protein N(pi)-phospho-L-histidine + D-Mannose <=> Protein histidine + D-Mannose 6-phosphate (R02630, EC 2.7.1.191). Catalysed by mannose PTS system EIIA component: NCTC10994_03755.

## Modules complete in this genome
UDP-Glc biosynthesis, Glc => UDP-Glc (M00549)
UDP-Gal biosynthesis, Gal => UDP-Gal (M00554)
UDP-GlcNAc biosynthesis, prokaryotes, Fru-6P => UDP-GlcNAc (M00909)
UDP-MurNAc biosynthesis, Fru-6P => UDP-MurNAc (M00995)
UDP-Galf biosynthesis, UDP-Glc => UDP-Galf (M01004)
GDP-Man biosynthesis, Fru-6P => GDP-Man (M01000)
